# Streptomyces sp. R527F

Carbohydrate-active enzymes of this genome, by CAZy family (locus or protein name [GenBank protein]).
Taxonomy ID: 1664033
Lineage: cellular organisms; Bacteria; Bacillati; Actinomycetota; Actinomycetes; Kitasatosporales; Streptomycetaceae; Streptomyces; unclassified Streptomyces
Glycoside Hydrolases (GH) in 111 proteins; GlycosylTransferases (GT) in 63 proteins; Polysaccharide Lyases (PL) in 6 proteins; Carbohydrate Esterases (CE) in 11 proteins; Auxiliary Activitys (AA) in 3 proteins; Carbohydrate-Binding Modules (CBM) in 55 proteins

GH1 (6): LZ559_20020 [UIZ14511.1]; LZ559_23870 [UIZ15197.1]; LZ559_29430 [UIZ16204.1]; LZ559_26465 [UIZ15677.1]; LZ559_11935 [UIZ13085.1]; LZ559_32625 [UIZ17658.1]
GH2 (3): LZ559_00180 (fragment) [UIZ10947.1]; LZ559_28955 [UIZ16115.1]; LZ559_01825 [UIZ11251.1]
GH2+CBM42 (1): LZ559_01815 [UIZ11249.1]
GH3 (4): LZ559_20515 [UIZ14598.1]; LZ559_11660 [UIZ13034.1]; LZ559_24650 [UIZ15344.1]; LZ559_34590 [UIZ17165.1]
GH4 (2): LZ559_11235 [UIZ12955.1]; LZ559_31325 [UIZ16553.1]
GH5 (4): LZ559_25490 [UIZ15497.1]; LZ559_24865 [UIZ15382.1]; LZ559_29905 [UIZ16295.1]; LZ559_34595 [UIZ17166.1]
GH5+CBM23 (1): LZ559_28965 [UIZ16117.1]
GH6 (5): LZ559_23745 [UIZ15175.1]; LZ559_04610 [UIZ11746.1]; LZ559_25460 [UIZ15491.1]; LZ559_00360 [UIZ17274.1]; LZ559_12125 [UIZ17396.1]
GH10 (2): LZ559_00045 [UIZ10921.1]; LZ559_35160 [UIZ17261.1]
GH13 (5): LZ559_25590 (TreS) [UIZ15517.1]; LZ559_29460 (TreY) [UIZ16210.1]; LZ559_08640 [UIZ12487.1]; LZ559_00565 [UIZ11018.1]; LZ559_25595 [UIZ15518.1]
GH13+CBM20 (1): LZ559_08630 [UIZ12485.1]
GH13+CBM41+CBM41+CBM48+GH13 (1): LZ559_08625 (PulA) [UIZ12484.1]
GH15 (2): LZ559_06375 [UIZ12067.1]; LZ559_06670 [UIZ12121.1]
GH16 (2): LZ559_02410 [UIZ11355.1]; LZ559_08965 [UIZ12548.1]
GH18 (5): LZ559_01265 [UIZ11149.1]; LZ559_04475 [UIZ11720.1]; LZ559_23650 [UIZ15158.1]; LZ559_30495 [UIZ16399.1]; LZ559_34025 [UIZ17061.1]
GH18+CBM5 (1): LZ559_04570 [UIZ11738.1]
GH20 (5): LZ559_22620 [UIZ14980.1]; LZ559_01960 [UIZ11277.1]; LZ559_12770 [UIZ13237.1]; LZ559_34380 (fragment) [UIZ17125.1]; LZ559_30005 [UIZ16314.1]
GH23 (1): LZ559_16345 [UIZ17454.1]
GH25 (2): LZ559_01050 [UIZ11108.1]; LZ559_11535 [UIZ13010.1]
GH26 (1): LZ559_28980 [UIZ16120.1]
GH29 (1): LZ559_29435 (fragment) [UIZ16205.1]
GH30+CBM13 (1): LZ559_00430 [UIZ10993.1]
GH31 (1): LZ559_04315 [UIZ11688.1]
GH31+CBM51 (1): LZ559_05660 [UIZ11935.1]
GH35 (1): LZ559_07505 [UIZ12277.1]
GH38 (1): LZ559_29780 [UIZ16271.1]
GH43 (1): LZ559_14755 [UIZ13586.1]
GH43+CBM91 (1): LZ559_14660 [UIZ13567.1]
GH55 (1): LZ559_23995 [UIZ15221.1]
GH64 (2): LZ559_26605 [UIZ17589.1]; LZ559_31665 [UIZ16619.1]
GH65 (1): LZ559_00965 [UIZ11092.1]
GH65+CBM32 (1): LZ559_23635 [UIZ15156.1]
GH75 (1): LZ559_30300 [UIZ16369.1]
GH77 (1): LZ559_11190 (MalQ) [UIZ12946.1]
GH81 (1): LZ559_20040 [UIZ14515.1]
GH84+CBM32 (1): LZ559_11200 [UIZ12948.1]
GH99+CBM6 (1): LZ559_09760 [UIZ12693.1]
GH101+CBM22+CBM51 (1): LZ559_26610 [UIZ15703.1]
GH109 (1): LZ559_03475 [UIZ11542.1]
GH114 (1): LZ559_00545 [UIZ11014.1]
GH154 (1): LZ559_32065 [UIZ16693.1]
GH158+CBM32 (1): LZ559_32615 [UIZ16792.1]
GH171 (1): LZ559_05845 [UIZ11970.1]
GH178 (1): LZ559_09105 [UIZ12571.1]
GH184 (1): LZ559_24070 [UIZ15235.1]
GH193 (1): LZ559_23865 [UIZ15196.1]
GHnc (8): LZ559_07385 [UIZ12256.1]; LZ559_06535 [UIZ12094.1]; LZ559_23425 [UIZ15118.1]; LZ559_00765 [UIZ11054.1]; LZ559_35085 [UIZ17249.1]; LZ559_33515 [UIZ16964.1]; LZ559_31485 [UIZ16584.1]; LZ559_29860 [UIZ16286.1]
GHnc+CBM50 (3): LZ559_13555 [UIZ13375.1]; LZ559_13550 [UIZ13374.1]; LZ559_32660 [UIZ16800.1]
GT1 (3): LZ559_29510 (MgT) [UIZ16220.1]; LZ559_26045 [UIZ15599.1]; LZ559_03175 [UIZ11487.1]
GT2 (18): LZ559_25450 [UIZ15489.1]; LZ559_23690 [UIZ15164.1]; LZ559_02070 [UIZ11295.1]; LZ559_10800 [UIZ12879.1]; LZ559_12960 [UIZ13272.1]; LZ559_18245 [UIZ14202.1]; LZ559_24605 [UIZ15336.1]; LZ559_13255 [UIZ13323.1]; LZ559_22705 [UIZ14994.1]; LZ559_10840 [UIZ12887.1]; LZ559_04450 [UIZ11715.1]; LZ559_12975 [UIZ13275.1]; LZ559_22735 [UIZ15000.1]; LZ559_12995 [UIZ13279.1]; LZ559_28785 [UIZ16086.1]; LZ559_12115 [UIZ13115.1]; LZ559_24580 [UIZ17564.1]; LZ559_01380 [UIZ17286.1]
GT4 (18): LZ559_24615 [UIZ15338.1]; LZ559_06395 [UIZ12071.1]; LZ559_03180 [UIZ11488.1]; LZ559_27180 [UIZ15799.1]; LZ559_15970 (MshA) [UIZ13797.1]; LZ559_02520 [UIZ11376.1]; LZ559_28755 [UIZ16080.1]; LZ559_10845 [UIZ12888.1]; LZ559_08180 [UIZ12403.1]; LZ559_06245 [UIZ12043.1]; LZ559_09115 [UIZ12573.1]; LZ559_24250 [UIZ15271.1]; LZ559_04920 [UIZ11804.1]; LZ559_12965 [UIZ13273.1]; LZ559_28780 [UIZ16085.1]; LZ559_33550 [UIZ16970.1]; LZ559_32975 (GlgA) [UIZ16861.1]; LZ559_33575 [UIZ17665.1]
GT20 (1): LZ559_19850 [UIZ14482.1]
GT28 (2): LZ559_07930 (MurG) [UIZ12356.1]; LZ559_30375 [UIZ16382.1]
GT35 (1): LZ559_25600 (GlgP) [UIZ15519.1]
GT39 (1): LZ559_13940 [UIZ13445.1]
GT51 (4): LZ559_19580 [UIZ14435.1]; LZ559_17595 [UIZ14085.1]; LZ559_23475 [UIZ15128.1]; LZ559_12365 [UIZ13161.1]
GT81 (1): LZ559_19855 [UIZ17493.1]
GT87 (1): LZ559_09255 [UIZ12599.1]
GT119 (4): LZ559_07935 (FtsW) [UIZ12357.1]; LZ559_10885 (RodA) [UIZ12896.1]; LZ559_17335 [UIZ14038.1]; LZ559_25015 [UIZ15409.1]
GT121 (1): LZ559_33565 [UIZ16973.1]
GTnc (7): LZ559_12970 [UIZ13274.1]; LZ559_08955 [UIZ12546.1]; LZ559_13195 [UIZ13313.1]; LZ559_00205 [UIZ10952.1]; LZ559_23380 [UIZ15111.1]; LZ559_31760 [UIZ16638.1]; LZ559_33100 [UIZ16884.1]
PL1 (2): LZ559_14645 [UIZ13564.1]; LZ559_14635 [UIZ13562.1]
PL8 (1): LZ559_34400 [UIZ17129.1]
PL14 (1): LZ559_01965 [UIZ11278.1]
PL31 (1): LZ559_07355 [UIZ12250.1]
PLnc (1): LZ559_15960 [UIZ13795.1]
CE1 (1): LZ559_30595 [UIZ16419.1]
CE4 (3): LZ559_18680 [UIZ14277.1]; LZ559_24930 [UIZ17569.1]; LZ559_32825 [UIZ16831.1]
CE4+GT2 (1): LZ559_12870 [UIZ13257.1]
CE8 (1): LZ559_14640 (fragment) [UIZ13563.1]
CE9 (1): LZ559_15630 (NagA) [UIZ13736.1]
CE12 (1): LZ559_14650 [UIZ13565.1]
CE14 (3): LZ559_02940 [UIZ11453.1]; LZ559_23980 (MshB) [UIZ15218.1]; LZ559_23150 (McA) [UIZ15070.1]
AA10 (3): LZ559_06100 [UIZ12017.1]; LZ559_12095 [UIZ13113.1]; LZ559_00695 [UIZ11041.1]
CBM2+GH18 (2): LZ559_03030 [UIZ11468.1]; LZ559_25290 [UIZ15461.1]
CBM3+GHnc (1): LZ559_30000 [UIZ16313.1]
CBM5+GH19 (2): LZ559_19170 [UIZ14360.1]; LZ559_19165 [UIZ17487.1]
CBM6 (3): LZ559_09765 [UIZ12694.1]; LZ559_31980 [UIZ16680.1]; LZ559_30985 [UIZ16492.1]
CBM11+GH3 (1): LZ559_26470 [UIZ15678.1]
CBM12 (2): LZ559_15605 [UIZ13732.1]; LZ559_15600 [UIZ17446.1]
CBM12+GH19 (1): LZ559_32270 [UIZ17654.1]
CBM13 (5): LZ559_00865 [UIZ11073.1]; LZ559_23495 [UIZ15132.1]; LZ559_09565 [UIZ12656.1]; LZ559_22880 [UIZ15022.1]; LZ559_30915 [UIZ16479.1]
CBM14 (1): LZ559_34900 [UIZ17218.1]
CBM16+GH18 (2): LZ559_27300 [UIZ15823.1]; LZ559_23275 [UIZ15095.1]
CBM32+CBM32 (1): LZ559_34030 [UIZ17062.1]
CBM32+CBM32+CBM32+GH87 (1): LZ559_01715 [UIZ11229.1]
CBM32+CBM32+GH16 (1): LZ559_01295 [UIZ11152.1]
CBM32+GH87 (1): LZ559_33825 [UIZ17021.1]
CBM35 (3): LZ559_00305 [UIZ10971.1]; LZ559_18055 [UIZ14168.1]; LZ559_15640 [UIZ13737.1]
CBM48+GH13 (4): LZ559_25580 (GlgB) [UIZ15515.1]; LZ559_29465 (GlgX) [UIZ16211.1]; LZ559_29425 (TreZ) [UIZ16203.1]; LZ559_25670 (GlgX) [UIZ15531.1]
CBM50 (2): LZ559_25750 [UIZ15546.1]; LZ559_31830 [UIZ16652.1]
CBM50+GHnc (1): LZ559_33805 [UIZ17017.1]
CBM67+CBM67+GH78 (1): LZ559_33395 [UIZ16942.1]
CBMnc (1): LZ559_01810 [UIZ11248.1]
CBMnc+GH92 (1): LZ559_29045 [UIZ16132.1]